Organism: Thiopseudomonas denitrificans. Proteins placed by automatic annotation (unreviewed entries).

Member: thymidylate synthase (EC 2.1.1.45). Genes: thyA (DFQ45_106107, A0A4R6TVP5)
  dUMP + (6R)-5,10-methylene-5,6,7,8-tetrahydrofolate = 7,8-dihydrofolate + dTMP [RHEA:12104]

Pathway: dTTP biosynthesis (pyrimidine metabolism) in Thiopseudomonas denitrificans.
